A KEGG organism pathway
Organism: Microbacter sp. GSS18 (Prokaryotes > Bacteria > Bacteroidota > Microbacter)
The steps and any description are KEGG's general ones. This genome's genes are matched to them by orthology.

Reaction sequence 1 (genes listed for only part of it):
(1) Palmitoyl-CoA => trans-Hexadec-2-enoyl-CoA. Palmitoyl-CoA + FAD <=> trans-Hexadec-2-enoyl-CoA + FADH2 (R01279, EC 1.3.3.6, 1.3.8.7, 1.3.8.8). Catalysed by acyl-CoA oxidase: P0L94_15150; acyl-CoA dehydrogenase: P0L94_15045, P0L94_16570; long-chain-acyl-CoA dehydrogenase: P0L94_16575.
(2) trans-Hexadec-2-enoyl-CoA <=> (S)-3-Hydroxyhexadecanoyl-CoA. (S)-3-Hydroxyhexadecanoyl-CoA <=> trans-Hexadec-2-enoyl-CoA + H2O (R04738, EC 4.2.1.17). Catalysed by enoyl-CoA hydratase: P0L94_12075; 3-hydroxyacyl-CoA dehydrogenase / enoyl-CoA hydratase / 3-hydroxybutyryl-CoA epimerase: P0L94_16585.
(3) (S)-3-Hydroxyhexadecanoyl-CoA <=> 3-Oxopalmitoyl-CoA. (S)-3-Hydroxyhexadecanoyl-CoA + NAD+ <=> 3-Oxopalmitoyl-CoA + NADH + H+ (R04737, EC 1.1.1.35). Catalysed by 3-hydroxyacyl-CoA dehydrogenase / enoyl-CoA hydratase / 3-hydroxybutyryl-CoA epimerase: P0L94_16585.
(4) 3-Oxopalmitoyl-CoA <=> Tetradecanoyl-CoA + Acetyl-CoA. Tetradecanoyl-CoA + Acetyl-CoA <=> CoA + 3-Oxopalmitoyl-CoA (R03991, EC 2.3.1.16). Catalysed by acetyl-CoA acyltransferase: P0L94_04910, P0L94_12110.
(5) Tetradecanoyl-CoA => trans-Tetradec-2-enoyl-CoA. Tetradecanoyl-CoA + FAD <=> trans-Tetradec-2-enoyl-CoA + FADH2 (R03990, EC 1.3.3.6, 1.3.8.7, 1.3.8.8). Catalysed by acyl-CoA oxidase: P0L94_15150; acyl-CoA dehydrogenase: P0L94_15045, P0L94_16570; long-chain-acyl-CoA dehydrogenase: P0L94_16575.
(6) trans-Tetradec-2-enoyl-CoA <=> (S)-3-Hydroxytetradecanoyl-CoA. (S)-3-Hydroxytetradecanoyl-CoA <=> trans-Tetradec-2-enoyl-CoA + H2O (R04740, EC 4.2.1.17). Catalysed by enoyl-CoA hydratase: P0L94_12075; 3-hydroxyacyl-CoA dehydrogenase / enoyl-CoA hydratase / 3-hydroxybutyryl-CoA epimerase: P0L94_16585.
(7) (S)-3-Hydroxytetradecanoyl-CoA <=> 3-Oxotetradecanoyl-CoA. (S)-3-Hydroxytetradecanoyl-CoA + NAD+ <=> 3-Oxotetradecanoyl-CoA + NADH (R04739, EC 1.1.1.35). Catalysed by 3-hydroxyacyl-CoA dehydrogenase / enoyl-CoA hydratase / 3-hydroxybutyryl-CoA epimerase: P0L94_16585.
(8) 3-Oxotetradecanoyl-CoA <=> Lauroyl-CoA + Acetyl-CoA. Lauroyl-CoA + Acetyl-CoA <=> CoA + 3-Oxotetradecanoyl-CoA (R03858, EC 2.3.1.16). Catalysed by acetyl-CoA acyltransferase: P0L94_04910, P0L94_12110.
(9) Lauroyl-CoA => 2-trans-Dodecenoyl-CoA. Lauroyl-CoA + FAD <=> 2-trans-Dodecenoyl-CoA + FADH2 (R03857, EC 1.3.3.6, 1.3.8.7, 1.3.8.8). Catalysed by acyl-CoA oxidase: P0L94_15150; acyl-CoA dehydrogenase: P0L94_15045, P0L94_16570; long-chain-acyl-CoA dehydrogenase: P0L94_16575.
(10) 2-trans-Dodecenoyl-CoA <=> (S)-3-Hydroxydodecanoyl-CoA. (S)-3-Hydroxydodecanoyl-CoA <=> 2-trans-Dodecenoyl-CoA + H2O (R04170, EC 4.2.1.17). Catalysed by enoyl-CoA hydratase: P0L94_12075; 3-hydroxyacyl-CoA dehydrogenase / enoyl-CoA hydratase / 3-hydroxybutyryl-CoA epimerase: P0L94_16585.
(11) (S)-3-Hydroxydodecanoyl-CoA <=> 3-Oxododecanoyl-CoA. (S)-3-Hydroxydodecanoyl-CoA + NAD+ <=> 3-Oxododecanoyl-CoA + NADH + H+ (R04741, EC 1.1.1.35). Catalysed by 3-hydroxyacyl-CoA dehydrogenase / enoyl-CoA hydratase / 3-hydroxybutyryl-CoA epimerase: P0L94_16585.
(12) 3-Oxododecanoyl-CoA <=> Decanoyl-CoA + Acetyl-CoA. Decanoyl-CoA + Acetyl-CoA <=> CoA + 3-Oxododecanoyl-CoA (R04742, EC 2.3.1.16). Catalysed by acetyl-CoA acyltransferase: P0L94_04910, P0L94_12110.
(13) Decanoyl-CoA => trans-Dec-2-enoyl-CoA. Decanoyl-CoA + FAD <=> trans-Dec-2-enoyl-CoA + FADH2 (R04754, EC 1.3.3.6, 1.3.8.7, 1.3.8.8). Catalysed by acyl-CoA oxidase: P0L94_15150; acyl-CoA dehydrogenase: P0L94_15045, P0L94_16570; long-chain-acyl-CoA dehydrogenase: P0L94_16575.
(14) trans-Dec-2-enoyl-CoA <=> (S)-Hydroxydecanoyl-CoA. (S)-Hydroxydecanoyl-CoA <=> trans-Dec-2-enoyl-CoA + H2O (R04744, EC 4.2.1.17). Catalysed by enoyl-CoA hydratase: P0L94_12075; 3-hydroxyacyl-CoA dehydrogenase / enoyl-CoA hydratase / 3-hydroxybutyryl-CoA epimerase: P0L94_16585.
(15) (S)-Hydroxydecanoyl-CoA <=> 3-Oxodecanoyl-CoA. Reaction R04743. No gene is listed for this step.
(16) 3-Oxodecanoyl-CoA <=> Octanoyl-CoA + Acetyl-CoA. Octanoyl-CoA + Acetyl-CoA <=> CoA + 3-Oxodecanoyl-CoA (R03778, EC 2.3.1.16). Catalysed by acetyl-CoA acyltransferase: P0L94_04910, P0L94_12110.
(17) Octanoyl-CoA => trans-Oct-2-enoyl-CoA. Octanoyl-CoA + FAD <=> trans-Oct-2-enoyl-CoA + FADH2 (R03777, EC 1.3.3.6, 1.3.8.7, 1.3.8.8). Catalysed by acyl-CoA oxidase: P0L94_15150; acyl-CoA dehydrogenase: P0L94_15045, P0L94_16570; long-chain-acyl-CoA dehydrogenase: P0L94_16575.
(18) trans-Oct-2-enoyl-CoA <=> (S)-3-Hydroxyoctanoyl-CoA. (S)-3-Hydroxyoctanoyl-CoA <=> trans-Oct-2-enoyl-CoA + H2O (R04746, EC 4.2.1.17). Catalysed by enoyl-CoA hydratase: P0L94_12075; 3-hydroxyacyl-CoA dehydrogenase / enoyl-CoA hydratase / 3-hydroxybutyryl-CoA epimerase: P0L94_16585.
(19) (S)-3-Hydroxyoctanoyl-CoA <=> 3-Oxooctanoyl-CoA. (S)-3-Hydroxyoctanoyl-CoA + NAD+ <=> 3-Oxooctanoyl-CoA + NADH + H+ (R04745, EC 1.1.1.35). Catalysed by 3-hydroxyacyl-CoA dehydrogenase / enoyl-CoA hydratase / 3-hydroxybutyryl-CoA epimerase: P0L94_16585.
(20) 3-Oxooctanoyl-CoA <=> Hexanoyl-CoA + Acetyl-CoA. Hexanoyl-CoA + Acetyl-CoA <=> CoA + 3-Oxooctanoyl-CoA (R04747, EC 2.3.1.16). Catalysed by acetyl-CoA acyltransferase: P0L94_04910, P0L94_12110.
(21) Hexanoyl-CoA => trans-Hex-2-enoyl-CoA. Hexanoyl-CoA + FAD <=> trans-Hex-2-enoyl-CoA + FADH2 (R04751, EC 1.3.3.6, 1.3.8.7, 1.3.8.8). Catalysed by acyl-CoA oxidase: P0L94_15150; acyl-CoA dehydrogenase: P0L94_15045, P0L94_16570; long-chain-acyl-CoA dehydrogenase: P0L94_16575.
(22) trans-Hex-2-enoyl-CoA <=> (S)-Hydroxyhexanoyl-CoA. (S)-Hydroxyhexanoyl-CoA <=> trans-Hex-2-enoyl-CoA + H2O (R04749, EC 4.2.1.17). Catalysed by enoyl-CoA hydratase: P0L94_12075; 3-hydroxyacyl-CoA dehydrogenase / enoyl-CoA hydratase / 3-hydroxybutyryl-CoA epimerase: P0L94_16585.
(23) (S)-Hydroxyhexanoyl-CoA <=> 3-Oxohexanoyl-CoA. (S)-Hydroxyhexanoyl-CoA + NAD+ <=> 3-Oxohexanoyl-CoA + NADH + H+ (R04748, EC 1.1.1.35). Catalysed by 3-hydroxyacyl-CoA dehydrogenase / enoyl-CoA hydratase / 3-hydroxybutyryl-CoA epimerase: P0L94_16585.
(24) 3-Oxohexanoyl-CoA <=> Butanoyl-CoA + Acetyl-CoA. Acetyl-CoA + Butanoyl-CoA <=> CoA + 3-Oxohexanoyl-CoA (R01177, EC 2.3.1.16, 2.3.1.9). Catalysed by acetyl-CoA C-acetyltransferase: P0L94_03505, P0L94_16580; acetyl-CoA acyltransferase: P0L94_04910, P0L94_12110.
(25) Butanoyl-CoA => Crotonoyl-CoA. Butanoyl-CoA + FAD <=> FADH2 + Crotonoyl-CoA (R01175, EC 1.3.3.6, 1.3.8.7). Catalysed by acyl-CoA oxidase: P0L94_15150; acyl-CoA dehydrogenase: P0L94_15045, P0L94_16570.
(26) Crotonoyl-CoA <=> (S)-3-Hydroxybutanoyl-CoA. (S)-3-Hydroxybutanoyl-CoA <=> Crotonoyl-CoA + H2O (R03026, EC 4.2.1.17). Catalysed by enoyl-CoA hydratase: P0L94_12075; 3-hydroxyacyl-CoA dehydrogenase / enoyl-CoA hydratase / 3-hydroxybutyryl-CoA epimerase: P0L94_16585.
(27) (S)-3-Hydroxybutanoyl-CoA <=> Acetoacetyl-CoA. (S)-3-Hydroxybutanoyl-CoA + NAD+ <=> Acetoacetyl-CoA + NADH + H+ (R01975, EC 1.1.1.35). Catalysed by 3-hydroxyacyl-CoA dehydrogenase / enoyl-CoA hydratase / 3-hydroxybutyryl-CoA epimerase: P0L94_16585.
(28) Acetoacetyl-CoA <=> Acetyl-CoA. 2 Acetyl-CoA <=> CoA + Acetoacetyl-CoA (R00238, EC 2.3.1.16, 2.3.1.9). Catalysed by acetyl-CoA C-acetyltransferase: P0L94_03505, P0L94_16580; acetyl-CoA acyltransferase: P0L94_04910, P0L94_12110.

Further reactions:
- Hexadecanoic acid <=> Palmitoyl-CoA. ATP + Hexadecanoic acid + CoA <=> AMP + Palmitoyl-CoA + Diphosphate (R01280, EC 6.2.1.3). Catalysed by long-chain-fatty-acid---CoA ligase: P0L94_04055, P0L94_06270.
- (S)-3-Hydroxybutanoyl-CoA <=> (R)-3-Hydroxybutanoyl-CoA (R03276, EC 5.1.2.3). Catalysed by 3-hydroxyacyl-CoA dehydrogenase / enoyl-CoA hydratase / 3-hydroxybutyryl-CoA epimerase: P0L94_16585.
- Glutaryl-CoA => Crotonoyl-CoA. Glutaryl-CoA + FAD <=> FADH2 + Crotonoyl-CoA + CO2 (R02487, EC 1.3.8.6). Catalysed by glutaryl-CoA dehydrogenase: P0L94_14030.
- Primary alcohol <=> Aldehyde. Primary alcohol + NAD+ <=> Aldehyde + NADH + H+ (R00623, EC 1.1.1.1). Catalysed by acetaldehyde dehydrogenase / alcohol dehydrogenase: adhE (P0L94_06570); alcohol dehydrogenase, propanol-preferring: P0L94_02380, P0L94_16780.
- Aldehyde <=> Fatty acid. Aldehyde + NAD+ + H2O <=> Fatty acid + NADH + H+ (R00631, EC 1.2.1.3). Catalysed by aldehyde dehydrogenase (NAD+): P0L94_00260, P0L94_10120.

This pathway is Fatty acid degradation - Microbacter sp. GSS18.
KEGG pathway mica00071
Class: Metabolism > Lipid metabolism

Modules complete in this genome:
- beta-Oxidation, acyl-CoA synthesis (M00086)
- beta-Oxidation (M00087)
